Chromatin organisation > nucleosome remodeling > ISWI chromatin remodeling complexes > ISWI-CDD complex > component DDR
Aquilegia oxysepala, MapMan bin assignment (PLAZA 5.0)

Identifier: 12.4.2.4.1
Parent bin: Chromatin organisation > nucleosome remodeling > ISWI chromatin remodeling complexes > ISWI-CDD complex

Genes assigned to this bin (7):
Aqoxy3G00824, Aqoxy3G00365, Aqoxy3G03923, Aqoxy2G02546, Aqoxy3G03924, Aqoxy3G03212, Aqoxy7G01741
